Organism: Deinococcus arcticus. Proteins placed by automatic annotation (unreviewed entries).

Sub-pathway: alpha-ribazole from 5,6-dimethylbenzimidazole
Step 1 of 2: nicotinate-nucleotide--dimethylbenzimidazole phosphoribosyltransferase (EC 2.4.2.21). Genes: cobT (C8263_06355, A0A2T3WAB8)
  5,6-dimethylbenzimidazole + nicotinate beta-D-ribonucleotide = alpha-ribazole 5'-phosphate + nicotinate + H(+) [RHEA:11196]

Pathway: alpha-ribazole biosynthesis (nucleoside biosynthesis) in Deinococcus arcticus.
